Organism: Homo sapiens

Components:
- ADH1B (Alcohol dehydrogenase 1B, UniProt P00325)
- HPN (Serine protease hepsin, UniProt P05981)
- ADH1A (Alcohol dehydrogenase 1A, UniProt P07327)

hu.MAP: huMAP3_02108.1
Evidence: machine learning method evidence used in automatic assertion (ECO:0008004)

Complex: Predicted complex ADH1A-ADH1B-HPN
Complex Portal accession: CPX-13558